Organism: Paragemmobacter aquarius. Proteins placed by automatic annotation (unreviewed entries).

Sub-pathway: L-valine from pyruvate
Step 1 of 4: acetolactate synthase (EC 2.2.1.6). Genes: HYN69_09325 (A0A2S0ULI3), HYN69_09320 (A0A2S0ULK9)
  2 pyruvate + H(+) = (2S)-2-acetolactate + CO2 [RHEA:25249]
Step 2 of 4: ketol-acid reductoisomerase (NADP(+)) (EC 1.1.1.86); ketol-acid reductoisomerase [NAD(P)(+)] (EC 1.1.1.383). Genes: ilvC (HYN69_11370, A0A2S0UMM3)
  (2R)-2,3-dihydroxy-3-methylbutanoate + NADP(+) = (2S)-2-acetolactate + NADPH + H(+) [RHEA:22068]
  (2R,3R)-2,3-dihydroxy-3-methylpentanoate + NADP(+) = (S)-2-ethyl-2-hydroxy-3-oxobutanoate + NADPH + H(+) [RHEA:13493]
Step 3 of 4: dihydroxy-acid dehydratase (EC 4.2.1.9). Genes: ilvD (HYN69_02755, A0A2S0UIA8), ilvD (HYN69_05265, A0A2S0UJL6)
  (2R)-2,3-dihydroxy-3-methylbutanoate = 3-methyl-2-oxobutanoate + H2O [RHEA:24809]
  (2R,3R)-2,3-dihydroxy-3-methylpentanoate = (S)-3-methyl-2-oxopentanoate + H2O [RHEA:27694]
Step 4 of 4: branched-chain-amino-acid transaminase (EC 2.6.1.42). Genes: ilvE (HYN69_17035, A0A2S0UQ79)
  L-leucine + 2-oxoglutarate = 4-methyl-2-oxopentanoate + L-glutamate [RHEA:18321]
  L-valine + 2-oxoglutarate = 3-methyl-2-oxobutanoate + L-glutamate [RHEA:24813]
  L-isoleucine + 2-oxoglutarate = (S)-3-methyl-2-oxopentanoate + L-glutamate [RHEA:24801]

Pathway: L-valine biosynthesis (amino-acid biosynthesis) in Paragemmobacter aquarius.
